Pathway: Glutathione metabolism - Pseudomonas juntendi
KEGG pathway pju00480
Organism: Pseudomonas juntendi (Prokaryotes > Bacteria > other Gammaproteobacteria > Pseudomonas)
The steps and any description are KEGG's general ones. This genome's genes are matched to them by orthology.
Class: Metabolism > Metabolism of other amino acids

[Glutathione biosynthesis, glutamate => glutathione (module M00118, complete in this genome)]
1. L-Glutamate => gamma-L-Glutamyl-L-cysteine. ATP + L-Glutamate + L-Cysteine <=> ADP + Orthophosphate + gamma-L-Glutamyl-L-cysteine (R00894, EC 6.3.2.2). Catalysed by glutamate---cysteine ligase: gshA (L1P09_01010).
2. gamma-L-Glutamyl-L-cysteine => Glutathione. ATP + gamma-L-Glutamyl-L-cysteine + Glycine <=> ADP + Orthophosphate + Glutathione (R00497, EC 6.3.2.3). Catalysed by glutathione synthase: gshB (L1P09_23130).

[Further reactions]
* 5-Oxoproline => L-Glutamate. ATP + 5-Oxoproline + 2 H2O <=> ADP + Orthophosphate + L-Glutamate (R00251, EC 3.5.2.9). Catalysed by 5-oxoprolinase (ATP-hydrolysing) subunit A: L1P09_11865, L1P09_18135; 5-oxoprolinase (ATP-hydrolysing) subunit B: pxpB (L1P09_18130); 5-oxoprolinase (ATP-hydrolysing) subunit C: L1P09_18125.
* NADPH + Glutathione disulfide => NADP+ + Glutathione. 2 Glutathione + NADP+ <=> Glutathione disulfide + NADPH + H+ (R00115, EC 1.8.1.7). Catalysed by glutathione reductase (NADPH): gorA (L1P09_15120).
* Glutathione => Glutathione disulfide. Hydrogen peroxide + 2 Glutathione <=> Glutathione disulfide + 2 H2O (R00274, EC 1.11.1.9). Catalysed by glutathione peroxidase: L1P09_03725, L1P09_05685, L1P09_18675.
* Glutathione => Cys-Gly + L-Glutamate. Glutathione + H2O <=> Cys-Gly + L-Glutamate (R00494, EC 3.4.19.13). Catalysed by gamma-glutamyltranspeptidase / glutathione hydrolase: ggt (L1P09_13815), ggt (L1P09_21350).
* Cys-Gly => Glycine + L-Cysteine. Cys-Gly + H2O <=> L-Cysteine + Glycine (R00899, EC 3.4.11.1, 3.4.11.2). Catalysed by leucyl aminopeptidase: L1P09_04535; aminopeptidase N: pepN (L1P09_07185).
* Glutathione + L-Amino acid => (5-L-Glutamyl)-L-amino acid + Cys-Gly. Glutathione + L-Amino acid <=> Cys-Gly + (5-L-Glutamyl)-L-amino acid (R01262, EC 2.3.2.2). Catalysed by gamma-glutamyltranspeptidase / glutathione hydrolase: ggt.
* RX + Glutathione => R-S-Glutathione. RX + Glutathione <=> Halide + R-S-Glutathione (R03522, EC 2.5.1.18). Catalysed by glutathione S-transferase: L1P09_00760, L1P09_06380, L1P09_10265, L1P09_14565, L1P09_18555, L1P09_19295.
* R-S-Glutathione => R-S-Cysteinylglycine + L-Glutamate. R-S-Glutathione + H2O <=> R-S-Cysteinylglycine + L-Glutamate (R03916, EC 2.3.2.2). Catalysed by gamma-glutamyltranspeptidase / glutathione hydrolase: ggt.
* R-S-Cysteinylglycine => S-Substituted L-cysteine + Glycine. R-S-Cysteinylglycine + H2O <=> S-Substituted L-cysteine + Glycine (R04951, EC 3.4.11.1, 3.4.11.2). Catalysed by leucyl aminopeptidase: L1P09_04535; aminopeptidase N: pepN.
* Glutathione <=> Cys-Gly + 5-Oxoproline (R11861, EC 4.3.2.7). Catalysed by glutathione-specific gamma-glutamylcyclotransferase: L1P09_24230.
* NADP+ => NADPH. Isocitrate + NADP+ <=> 2-Oxoglutarate + CO2 + NADPH + H+ (R00267, EC 1.1.1.42). Catalysed by isocitrate dehydrogenase: icd (L1P09_16210), L1P09_16215.
* NADP+ => NADPH. 6-Phospho-D-gluconate + NADP+ <=> D-Ribulose 5-phosphate + CO2 + NADPH + H+ (R01528, EC 1.1.1.44). Catalysed by 6-phosphogluconate dehydrogenase: gnd (L1P09_16345).
* NADP+ => NADPH. 6-Phospho-D-gluconate + NADP+ <=> 6-Phospho-2-dehydro-D-gluconate + NADPH + H+ (R02034, EC 1.1.1.43). Catalysed by phosphogluconate 2-dehydrogenase: L1P09_12215.
* NADP+ => NADPH. beta-D-Glucose 6-phosphate + NADP+ <=> D-Glucono-1,5-lactone 6-phosphate + NADPH + H+ (R02736, EC 1.1.1.363, 1.1.1.49). Catalysed by glucose-6-phosphate 1-dehydrogenase: zwf (L1P09_04710), zwf (L1P09_16340), zwf (L1P09_24995).
* L-Ornithine => Putrescine. L-Ornithine <=> Putrescine + CO2 (R00670, EC 4.1.1.17). Catalysed by ornithine decarboxylase: L1P09_04165.

[Compounds on the reference map, across all species]
NADPH; NADP+; Acetyl-CoA; L-Glutamate; Glycine; Glutathione; Ascorbate; L-Ornithine; L-Cysteine; Glutathione disulfide; Putrescine; L-Amino acid; Spermidine; gamma-L-Glutamyl-L-cysteine; Spermine; RX; Cys-Gly; Cadaverine; 5-Oxoproline; Trypanothione; R-S-Glutathione; Trypanothione disulfide; Bis-gamma-glutamylcystine; (5-L-Glutamyl)-L-amino acid; Dehydroascorbate; S-Substituted L-cysteine; S-Substituted N-acetyl-L-cysteine; R-S-Cysteinylglycine; Glutathionylspermidine; Glutathionylspermine; Bis(glutathionyl)spermine; Bis(glutathionyl)spermine disulfide; Aminopropylcadaverine; Glutathionylaminopropylcadaverine; Homotrypanothione; Homotrypanothione disulfide; Tryparedoxin; Tryparedoxin disulfide

[Modules complete in this genome]
* Glutathione biosynthesis, glutamate => glutathione (M00118)

[Related pathways]
* Arginine biosynthesis; Alanine, aspartate and glutamate metabolism; Cysteine and methionine metabolism; Taurine and hypotaurine metabolism; Cyanoamino acid metabolism
